Pathway: Pentose phosphate pathway - Aquitalea magnusonii
KEGG pathway amah00030
Organism: Aquitalea magnusonii (Prokaryotes > Bacteria > Betaproteobacteria > Aquitalea)
Derived from the reference map by orthology, which does not show that the pathway is active here.
Class: Metabolism > Carbohydrate metabolism

Pentose phosphate pathway, non-oxidative phase, fructose-6P => ribose-5P (module M00007, complete in this genome):
(1) D-Fructose 6-phosphate + D-Glyceraldehyde 3-phosphate <=> D-Erythrose 4-phosphate + D-Xylulose 5-phosphate (R01067, EC 2.2.1.1). Catalysed by transketolase: DLM_4038.
(2) D-Erythrose 4-phosphate + D-Fructose 6-phosphate <=> Sedoheptulose 7-phosphate + D-Glyceraldehyde 3-phosphate. Sedoheptulose 7-phosphate + D-Glyceraldehyde 3-phosphate <=> D-Erythrose 4-phosphate + D-Fructose 6-phosphate (R08575, EC 2.2.1.2). Catalysed by transaldolase: DLM_3745.
(3) Sedoheptulose 7-phosphate + D-Glyceraldehyde 3-phosphate <=> D-Ribose 5-phosphate + D-Xylulose 5-phosphate (R01641, EC 2.2.1.1). Catalysed by transketolase: DLM_4038.
(4) D-Xylulose 5-phosphate <=> D-Ribulose 5-phosphate. D-Ribulose 5-phosphate <=> D-Xylulose 5-phosphate (R01529, EC 5.1.3.1). Catalysed by ribulose-phosphate 3-epimerase: DLM_1142.
(5) D-Ribulose 5-phosphate <=> D-Ribose 5-phosphate. D-Ribose 5-phosphate <=> D-Ribulose 5-phosphate (R01056, EC 5.3.1.6). Catalysed by ribose 5-phosphate isomerase A: DLM_0441.

Entner-Doudoroff pathway, glucose-6P => glyceraldehyde-3P + pyruvate (module M00008, complete in this genome):
(1) beta-D-Glucose 6-phosphate => D-Glucono-1,5-lactone 6-phosphate. beta-D-Glucose 6-phosphate + NADP+ <=> D-Glucono-1,5-lactone 6-phosphate + NADPH + H+ (R02736, EC 1.1.1.363, 1.1.1.49). Catalysed by glucose-6-phosphate 1-dehydrogenase: DLM_4146.
(2) D-Glucono-1,5-lactone 6-phosphate => 6-Phospho-D-gluconate. D-Glucono-1,5-lactone 6-phosphate + H2O <=> 6-Phospho-D-gluconate (R02035, EC 3.1.1.31). Catalysed by 6-phosphogluconolactonase: DLM_4147.
(3) 6-Phospho-D-gluconate => 2-Dehydro-3-deoxy-6-phospho-D-gluconate. 6-Phospho-D-gluconate <=> 2-Dehydro-3-deoxy-6-phospho-D-gluconate + H2O (R02036, EC 4.2.1.12). Catalysed by phosphogluconate dehydratase: DLM_4145.
(4) 2-Dehydro-3-deoxy-6-phospho-D-gluconate <=> D-Glyceraldehyde 3-phosphate + Pyruvate (R05605, EC 4.1.2.14). Catalysed by 2-dehydro-3-deoxyphosphogluconate aldolase / (4S)-4-hydroxy-2-oxoglutarate aldolase: DLM_4144.

Pentose phosphate pathway (Pentose phosphate cycle) (module M00004, partly present):
(1) beta-D-Glucose 6-phosphate => D-Glucono-1,5-lactone 6-phosphate. Reaction R02736 (DLM_4146), as in step 1 of module M00008. Alternatively: beta-D-Glucose 6-phosphate + NAD+ <=> D-Glucono-1,5-lactone 6-phosphate + NADH + H+ (R10907, EC 1.1.1.363). Catalysed by glucose-6-phosphate 1-dehydrogenase: DLM_4146.
(2) D-Glucono-1,5-lactone 6-phosphate => 6-Phospho-D-gluconate. Reaction R02035 (DLM_4147), as in step 2 of module M00008.
(3) 6-Phospho-D-gluconate => D-Ribulose 5-phosphate. Reaction R01528 or R10221. No gene is listed for this step.
(4) D-Ribulose 5-phosphate <=> D-Xylulose 5-phosphate. Reaction R01529 (DLM_1142), as in step 4 of module M00007.
(5) From the product of step 3: D-Ribulose 5-phosphate <=> D-Ribose 5-phosphate. Reaction R01056 (DLM_0441), as in step 5 of module M00007.
(6) D-Ribose 5-phosphate + D-Xylulose 5-phosphate <=> Sedoheptulose 7-phosphate + D-Glyceraldehyde 3-phosphate. Reaction R01641 (DLM_4038), as in step 3 of module M00007.
(7) Sedoheptulose 7-phosphate + D-Glyceraldehyde 3-phosphate <=> D-Erythrose 4-phosphate + D-Fructose 6-phosphate. Reaction R08575 (DLM_3745), as in step 2 of module M00007.
(8) D-Erythrose 4-phosphate + D-Xylulose 5-phosphate <=> D-Fructose 6-phosphate + D-Glyceraldehyde 3-phosphate. Reaction R01067 (DLM_4038), as in step 1 of module M00007.
(9) D-Fructose 6-phosphate <=> alpha-D-Glucose 6-phosphate. alpha-D-Glucose 6-phosphate <=> D-Fructose 6-phosphate (R13199, EC 5.3.1.9). Catalysed by glucose-6-phosphate isomerase: DLM_4150, DLM_1984.
(10) alpha-D-Glucose 6-phosphate <=> beta-D-Glucose 6-phosphate (R02739, EC 5.3.1.9). Catalysed by glucose-6-phosphate isomerase: DLM_4150, DLM_1984.

Formaldehyde assimilation, ribulose monophosphate pathway (module M00345, partly present):
(1) D-Ribulose 5-phosphate + Formaldehyde <=> D-arabino-Hex-3-ulose 6-phosphate. Reaction R05338. No gene is listed for this step.
(2) D-arabino-Hex-3-ulose 6-phosphate <=> D-Fructose 6-phosphate. Reaction R05339. No gene is listed for this step.
(3) D-Fructose 6-phosphate => D-Fructose 1,6-bisphosphate. ATP + D-Fructose 6-phosphate <=> ADP + D-Fructose 1,6-bisphosphate (R00756, EC 2.7.1.11). Catalysed by ATP-dependent phosphofructokinase / diphosphate-dependent phosphofructokinase: DLM_0690.
(4) D-Fructose 1,6-bisphosphate <=> D-Glyceraldehyde 3-phosphate. D-Fructose 1,6-bisphosphate <=> Glycerone phosphate + D-Glyceraldehyde 3-phosphate (R01068, EC 4.1.2.13). Catalysed by fructose-bisphosphate aldolase, class II: DLM_4034.

Further reactions:
  D-Ribose 5-phosphate <=> 5-Phospho-alpha-D-ribose 1-diphosphate. ATP + D-Ribose 5-phosphate <=> AMP + 5-Phospho-alpha-D-ribose 1-diphosphate (R01049, EC 2.7.6.1). Catalysed by ribose-phosphate pyrophosphokinase: DLM_3410.
  2-Dehydro-3-deoxy-D-gluconate => 2-Dehydro-3-deoxy-6-phospho-D-gluconate. ATP + 2-Dehydro-3-deoxy-D-gluconate <=> ADP + 2-Dehydro-3-deoxy-6-phospho-D-gluconate (R01541, EC 2.7.1.45). Catalysed by 2-dehydro-3-deoxygluconokinase: DLM_3234.
  D-Fructose 6-phosphate <=> D-Fructose 1,6-bisphosphate. Diphosphate + D-Fructose 6-phosphate <=> Orthophosphate + D-Fructose 1,6-bisphosphate (R00764, EC 2.7.1.90). Catalysed by ATP-dependent phosphofructokinase / diphosphate-dependent phosphofructokinase: DLM_0690.
  D-Fructose 1,6-bisphosphate => D-Fructose 6-phosphate. D-Fructose 1,6-bisphosphate + H2O <=> D-Fructose 6-phosphate + Orthophosphate (R00762, EC 3.1.3.11). Catalysed by fructose-1,6-bisphosphatase I: DLM_2023.
  alpha-D-Glucose 6-phosphate <=> beta-D-Fructose 6-phosphate (R02740, EC 5.3.1.9). Catalysed by glucose-6-phosphate isomerase: DLM_4150, DLM_1984.
  D-Gluconic acid => 6-Phospho-D-gluconate. ATP + D-Gluconic acid <=> ADP + 6-Phospho-D-gluconate (R01737, EC 2.7.1.12). Catalysed by gluconokinase: DLM_1022.
  D-Ribose <=> D-Ribose 5-phosphate. ATP + D-Ribose <=> ADP + D-Ribose 5-phosphate (R01051, EC 2.7.1.15). Catalysed by ribokinase: DLM_4429.
  alpha-D-Ribose 1-phosphate <=> D-Ribose 5-phosphate (R01057, EC 5.4.2.2, 5.4.2.7). Catalysed by phosphopentomutase: DLM_3334; phosphomannomutase / phosphoglucomutase: DLM_1866.
  2-Deoxy-D-ribose 1-phosphate <=> 2-Deoxy-D-ribose 5-phosphate (R02749, EC 5.4.2.7). Catalysed by phosphopentomutase: DLM_3334.
  2-Deoxy-D-ribose 5-phosphate <=> D-Glyceraldehyde 3-phosphate. 2-Deoxy-D-ribose 5-phosphate <=> D-Glyceraldehyde 3-phosphate + Acetaldehyde (R01066, EC 4.1.2.4). Catalysed by deoxyribose-phosphate aldolase: DLM_3336.
  Deoxyribose <=> 2-Deoxy-D-ribose 5-phosphate. 2-Deoxy-D-ribose 5-phosphate + ADP <=> Deoxyribose + ATP (R02750, EC 2.7.1.15). Catalysed by ribokinase: DLM_4429.

Modules complete in this genome:
  PRPP biosynthesis, ribose-5P => PRPP (M00005)
  Pentose phosphate pathway, non-oxidative phase, fructose-6P => ribose-5P (M00007)
  Entner-Doudoroff pathway, glucose-6P => glyceraldehyde-3P + pyruvate (M00008)
